Organism: Poriferisphaera corsica. Proteins placed by automatic annotation (unreviewed entries).

Sub-pathway: acetyl-CoA from acetate
Step 1 of 2: acetate kinase (EC 2.7.2.1). Genes: ackA (KS4_19690, A0A517YUI8)
  acetate + ATP = acetyl phosphate + ADP [RHEA:11352]

Pathway: acetyl-CoA biosynthesis (metabolic intermediate biosynthesis) in Poriferisphaera corsica.
